MapMan bin: Protein degradation > peptide tagging > Ubiquitin (UBQ)-anchor addition (ubiquitylation) > UBQ-ligase E3 activities > Cullin-based ubiquitylation complexes > SKP1-CUL1-FBX (SCF) E3 ligase complexes > F-BOX substrate adaptor components
Species: Ostreococcus lucimarinus
Database: MapMan bin assignment (Mercator4 X4, Ensembl Plants 39)
Identifier: 19.4.1.5.4.1.4
Parent bin: Protein degradation > peptide tagging > Ubiquitin (UBQ)-anchor addition (ubiquitylation) > UBQ-ligase E3 activities > Cullin-based ubiquitylation complexes > SKP1-CUL1-FBX (SCF) E3 ligase complexes
Child terms with annotated genes: Protein degradation > peptide tagging > Ubiquitin (UBQ)-anchor addition (ubiquitylation) > UBQ-ligase E3 activities > Cullin-based ubiquitylation complexes > SKP1-CUL1-FBX (SCF) E3 ligase complexes > F-BOX substrate adaptor components > FBX component (3)

Protein degradation > peptide tagging > Ubiquitin (UBQ)-anchor addition (ubiquitylation) > UBQ-ligase E3 activities > Cullin-based ubiquitylation complexes > SKP1-CUL1-FBX (SCF) E3 ligase complexes > F-BOX substrate adaptor components > FBX component (3):
- OSTLU_30695 (predicted protein)
- OSTLU_26805 (predicted protein)
- OSTLU_14610 (predicted protein)
